Multi-process regulation > circadian clock system > evening oscillator protein (TOC1)
Vaccinium macrocarpon, MapMan bin assignment (PLAZA 5.0)

Identifier: 27.1.3
Parent bin: Multi-process regulation > circadian clock system

Genes assigned to this bin (1):
- vmacro16524
